L-kynurenine degradation in Gaeumannomyces tritici R3-111a-1

Class: Amino-acid degradation. Proteins placed by automatic annotation (unreviewed entries).

Sub-pathway: L-alanine and anthranilate from L-kynurenine
Step 1 of 1: kynureninase (EC 3.7.1.3). Genes: 20347077 (J3NZC0)
  L-kynurenine + H2O = anthranilate + L-alanine + H(+) [RHEA:16813]
  3-hydroxy-L-kynurenine + H2O = 3-hydroxyanthranilate + L-alanine + H(+) [RHEA:25143]
